One subsystem of EMBL GEMs Aureimonas phyllosphaerae L9 753 KACC 16231 DSM 25026, a genome-scale metabolic model of Aureimonas phyllosphaerae L9 753 KACC 16231 DSM 25026: 6 reactions and 8 genes.
The model file names no subsystems; reactions are grouped by the subsystem or pathway that their identifiers have in BiGG, VMH, KEGG or MetaCyc, so a group may be only a fragment of its pathway.

- FADH2 + O2 + 4-Hydroxyphenylacetate -> FAD + H2O + 3-4-Dihydroxyphenylacetate in the cytosol. 4 hydroxyphenylacetate 3 monooxygenase FADH2 (EC 1.14.14.9), encoded by WP_090961844.1.
- O2 + 3-4-Dihydroxyphenylacetate -> H+ + 2-Hydroxy-5-carboxymethylmuconate-Semialdehyde in the cytosol. 3 4 dihydroxyphenylacetate 2 3 dioxygenase (EC 1.13.11.15), encoded by WP_090960663.1.
- H+ + NADH + O2 + 4-Hydroxyphenylacetate -> H2O + NAD+ + 3-4-Dihydroxyphenylacetate in the cytosol. 4 hydroxyphenylacetate 3 monooxygenase nadh (EC 1.14.14.9), encoded by WP_090960181.1 or WP_090961844.1.
- H+ + 5-Carboxy-2-oxohept-3-enedioate -> CO2 + 2-Hydroxyhepta-2-4-dienedioate in the cytosol. 5 carboxy 2 oxohept 3 enedioate decarboxylation, encoded by WP_090960622.1 or WP_090963038.1 or WP_090963630.1.
- H2O + 2-Hydroxyhepta-2-4-dienedioate -> 4-Hydroxy-2-ketopimelate in the cytosol. 2hh24dd hydratase, encoded by WP_090964749.1.
- 4-Hydroxy-2-ketopimelate -> Pyruvate + Succinic semialdehyde in the cytosol. 4h2kpi Lyase (EC 4.1.2.52), encoded by WP_090964751.1.

Subsystem: 4 hydroxyphenylacetate catabolism